GMP biosynthesis in Pelosinus propionicus DSM 13327

Class: Purine metabolism. Proteins placed by automatic annotation (unreviewed entries).

Sub-pathway: GMP from XMP (L-Gln route)
Step 1 of 1: GMP synthase (glutamine-hydrolyzing) (EC 6.3.5.2). Genes: guaA (SAMN04490355_102932, A0A1I4M2N3)
  XMP + L-glutamine + ATP + H2O = GMP + L-glutamate + AMP + diphosphate + 2 H(+) [RHEA:11680]
